Methane metabolism in unclassified Clostridiales 2 (metagenomic species pangenome msp_1858)
Subsystem of Gut microbiome atlas model msp_1858, a genome-scale metabolic model of unclassified Clostridiales 2 (metagenomic species pangenome msp_1858). It holds 3 reactions.
The model file names no subsystems; reactions are grouped by the subsystem or pathway that their identifiers have in BiGG, VMH, KEGG or MetaCyc, so a group may be only a fragment of its pathway.

reaction | equation | compartment | EC | gene rule | PMID
Formate:NADP+ oxidoreductase | NADP + Formate -> NADPH + CO2 | cytosol | 1.2.1.43 | - | -
ATP:D-fructose-6-phosphate 1-phosphotransferase | ATP + D-fructose-6-phosphate -> ADP + D-fructose-1,6-bisphosphate | cytosol | 2.7.1.11 | - | -
D-Fructose-1,6-bisphosphate D-glyceraldehyde-3-phosphate-lyase | D-fructose-1,6-bisphosphate <-> Glycerone-phosphate + Glyceraldehyde3-phosphate | cytosol | 4.1.2.13 | - | -